Protein modification > phosphorylation > CMGC protein kinase superfamily > CDK protein kinase families > protein kinase (CDK9)
Cucumis sativus, MapMan bin assignment (MapMan store resource 536)

Identifier: 18.4.3.1.8
Parent bin: Protein modification > phosphorylation > CMGC protein kinase superfamily > CDK protein kinase families

Genes assigned to this bin (14):
- csav3_1g005720
- csav3_1g007230
- csav3_1g009860
- csav3_1g039530
- csav3_2g004450
- csav3_3g014120
- csav3_3g019430
- csav3_5g011300
- csav3_5g038320
- csav3_5g040190
- csav3_6g002860
- csav3_6g012870
- csav3_6g012880
- csav3_6g042160
